L-leucine biosynthesis in Tenacibaculum skagerrakense

Class: Amino-acid biosynthesis. Proteins placed by automatic annotation (unreviewed entries).

Sub-pathway: L-leucine from 3-methyl-2-oxobutanoate
Step 2 of 4: 3-isopropylmalate dehydratase (EC 4.2.1.33). Genes: leuD (EV195_11325, A0A4R2NKW9), leuC (EV195_11324, A0A4V2SL62)
  (2R,3S)-3-isopropylmalate = (2S)-2-isopropylmalate [RHEA:32287]
Step 3 of 4: 3-isopropylmalate dehydrogenase (EC 1.1.1.85). Genes: leuB (EV195_11326, A0A4R2NLF3)
  (2R,3S)-3-isopropylmalate + NAD(+) = 4-methyl-2-oxopentanoate + CO2 + NADH [RHEA:32271]
Step 4 of 4: branched-chain-amino-acid transaminase (EC 2.6.1.42). Genes: ilvE (EV195_11331, A0A4R2NKR3), EV195_101595 (A0A4R2P1L5)
  L-valine + 2-oxoglutarate = 3-methyl-2-oxobutanoate + L-glutamate [RHEA:24813]
  L-isoleucine + 2-oxoglutarate = (S)-3-methyl-2-oxopentanoate + L-glutamate [RHEA:24801]
  L-leucine + 2-oxoglutarate = 4-methyl-2-oxopentanoate + L-glutamate [RHEA:18321]
